Organism: Methanothrix soehngenii GP6. Proteins placed by automatic annotation (unreviewed entries).

Sub-pathway: L-ornithine and N-acetyl-L-glutamate from L-glutamate and N(2)-acetyl-L-ornithine (cyclic)
Step 1 of 1: glutamate N-acetyltransferase (EC 2.3.1.35). Genes: argJ (MCON_1455, F4BT02)
  N(2)-acetyl-L-ornithine + L-glutamate = N-acetyl-L-glutamate + L-ornithine [RHEA:15349]

Sub-pathway: N(2)-acetyl-L-ornithine from L-glutamate
Step 2 of 4: acetylglutamate kinase (EC 2.7.2.8). Genes: argB (MCON_2654, F4BZR9)
  N-acetyl-L-glutamate + ATP = N-acetyl-L-glutamyl 5-phosphate + ADP [RHEA:14629]
Step 3 of 4: N-acetyl-gamma-glutamyl-phosphate reductase (EC 1.2.1.38). Genes: argC (MCON_1453, F4BT00)
  N-acetyl-L-glutamate 5-semialdehyde + phosphate + NADP(+) = N-acetyl-L-glutamyl 5-phosphate + NADPH + H(+) [RHEA:21588]
Step 4 of 4: acetylornithine transaminase (EC 2.6.1.11). Genes: argD (MCON_1613, F4BU44)
  N(2)-acetyl-L-ornithine + 2-oxoglutarate = N-acetyl-L-glutamate 5-semialdehyde + L-glutamate [RHEA:18049]

Sub-pathway: carbamoyl phosphate from bicarbonate
Step 1 of 1: carbamoyl-phosphate synthase (glutamine-hydrolyzing) (EC 6.3.5.5). Genes: carA (MCON_1026, F4BZ76)
  hydrogencarbonate + L-glutamine + 2 ATP + H2O = carbamoyl phosphate + L-glutamate + 2 ADP + phosphate + 2 H(+) [RHEA:18633]
  L-glutamine + H2O = L-glutamate + NH4(+) [RHEA:15889]
Step 1 of 1: carbamoyl-phosphate synthase (glutamine-hydrolyzing) (EC 6.3.5.5); carbamoyl-phosphate synthase (ammonia) (EC 6.3.4.16). Genes: carB (MCON_0086, F4BTW6), carB (MCON_1025, F4BZ75)
  hydrogencarbonate + L-glutamine + 2 ATP + H2O = carbamoyl phosphate + L-glutamate + 2 ADP + phosphate + 2 H(+) [RHEA:18633]
  hydrogencarbonate + NH4(+) + 2 ATP = carbamoyl phosphate + 2 ADP + phosphate + 2 H(+) [RHEA:18029]

Sub-pathway: L-arginine from L-ornithine and carbamoyl phosphate
Step 2 of 3: argininosuccinate synthase (EC 6.3.4.5). Genes: argG (MCON_3352, F4BV36)
  L-citrulline + L-aspartate + ATP = 2-(N(omega)-L-arginino)succinate + AMP + diphosphate + H(+) [RHEA:10932]
Step 3 of 3: argininosuccinate lyase (EC 4.3.2.1). Genes: argH (MCON_1456, F4BT03)
  2-(N(omega)-L-arginino)succinate = fumarate + L-arginine [RHEA:24020]

Pathway: L-arginine biosynthesis (amino-acid biosynthesis) in Methanothrix soehngenii GP6.
